Organism: Malus domestica
Source: MapMan bin assignment (PLAZA 5.0)

Genes assigned to this bin (1):
- MD15G1328100

MapMan bin: Photosynthesis > photophosphorylation > chlororespiration > NADH dehydrogenase-like (NDH) complex > lumen subcomplex L > component PnsL4
Identifier: 1.1.8.1.4.4
Parent bin: Photosynthesis > photophosphorylation > chlororespiration > NADH dehydrogenase-like (NDH) complex > lumen subcomplex L
